A KEGG organism pathway
Organism: Primulina huaijiensis (Eukaryotes > Plants > Eudicots > African violet family)
Projected from a reference pathway through KEGG orthologs, so not all of it need apply to this organism.
Only part of this genome's gene assignments is listed here.

Interactions and regulation (reference wiring, genes placed by orthology):
  Calcium cation activates 140957199 [CALM] group (140957199 [CALM], 140958905 [CALM], 140960435 [CALM], 140961308 [CALM], 140963312 [CALM], 140967278 [CALM], 140968134 [CALM], 140971265 [CALM], 140973218 [CALM], 140975692 [CALM], 140977367 [CALM], 140986804 [CALM], 140988512 [CALM], 140991356 [CALM], 140983101 [CML], 140983176 [CML], 140991751 [CML]) and 140956635 [CPK] group (140956635 [CPK], 140956860 [CPK], 140956978 [CPK], 140957023 [CPK], 140957579 [CPK], 140959952 [CPK], 140960135 [CPK], 140961371 [CPK], 140962916 [CPK], 140962918 [CPK], 140962991 [CPK], 140964454 [CPK], 140965290 [CPK], 140966905 [CPK], 140967465 [CPK], 140967973 [CPK], 140968105 [CPK], 140968333 [CPK], 140968715 [CPK], 140971076 [CPK], 140973209 [CPK], 140973228 [CPK], 140974219 [CPK], 140974389 [CPK], 140975539 [CPK], 140976187 [CPK], 140977297 [CPK], 140979595 [CPK], 140980007 [CPK], 140980353 [CPK], 140980688 [CPK], 140981809 [CPK], 140982424 [CPK], 140984775 [CPK], 140986669 [CPK], 140987723 [CPK], 140989288 [CPK], 140989865 [CPK], 140991489 [CPK], 140991902 [CPK]).
  Calcium cation indirectly activates 140965614 [MPK4]/140980352 [MPK4]/140986909 [MPK4] and 140970106 [MPK3] group (140970106 [MPK3], 140987348 [MPK3], 140964525 [MPK6], 140968783 [MPK6], 140975125 [MPK6], 140990298 [MPK6]).
  140961783 [MAP2K1]/140970253 [MAP2K1] activates 140965614 [MPK4]/140980352 [MPK4]/140986909 [MPK4] by phosphorylation.
  140961783 [MAP2K1]/140970253 [MAP2K1] indirectly activates 140970106 [MPK3] group.
  140978250 [MKK4_5] activates 140970106 [MPK3] group by phosphorylation.

Genes:
  140968883: glycerol kinase-like [K00864; EC 2.7.1.30]
  140975741: glycerol kinase-like [K00864; EC 2.7.1.30]
  140959216: cysteine protease RD19A-like [K01373; EC 3.4.22.41]
  140962877: probable cysteine protease RD19B [K01373; EC 3.4.22.41]
  140983232: probable cysteine protease RD19D [K01373; EC 3.4.22.41]
  140985205: cysteine protease RD19A-like [K01373; EC 3.4.22.41]
  140957199: calmodulin-7-like [K02183]
  140958905: calmodulin-7-like [K02183]
  140960435: calmodulin-7 [K02183]
  140961308: calmodulin-7-like [K02183]
  140963312: calmodulin-2/4 [K02183]
  140967278: calmodulin-7-like [K02183]
  140968134: calmodulin-7-like [K02183]
  140971265: calmodulin [K02183]
  140973218: calmodulin-7-like [K02183]
  140975692: calmodulin-like [K02183]
  140977367: calmodulin-7 [K02183]
  140986804: calmodulin-7 [K02183]
  140988512: calmodulin-7-like [K02183]
  140991356: calmodulin-2 isoform X1 [K02183]
  140967315: elongation factor Tu, mitochondrial-like [K02358]
  140967524: elongation factor Tu, chloroplastic-like [K02358]
  140978417: elongation factor Tu, chloroplastic-like [K02358]
  140989651: elongation factor Tu, mitochondrial-like [K02358]
  140977093: heat shock protein 83 [K04079]
  140978084: heat shock cognate protein 80-like [K04079]
  140978085: heat shock cognate protein 80-like [K04079]
  140980569: heat shock cognate protein 80 [K04079]
  140961783: mitogen-activated protein kinase kinase 6-like [K04368; EC 2.7.12.2]
  140970253: mitogen-activated protein kinase kinase 6-like [K04368; EC 2.7.12.2]
  140964669: probable cyclic nucleotide-gated ion channel 20, chloroplastic isoform X1 [K05391]
  140969976: cyclic nucleotide-gated ion channel 1-like [K05391]
  140976121: cyclic nucleotide-gated ion channel 18 [K05391]
  140990910: probable cyclic nucleotide-gated ion channel 5 isoform X1 [K05391]
  140966077: heat shock protein 90-5, chloroplastic isoform X1 [K09487]
  140966104: heat shock protein 90-6, mitochondrial-like [K09487]
  140968957: heat shock protein 90-6, mitochondrial [K09487]
  140982594: endoplasmin homolog [K09487]
  140989661: endoplasmin homolog [K09487]
  140956635: calcium-dependent protein kinase 2-like isoform X1 [K13412; EC 2.7.11.1]
  140956860: calcium-dependent protein kinase 8-like [K13412; EC 2.7.11.1]
  140956978: calcium-dependent protein kinase 10-like [K13412; EC 2.7.11.1]
  140957023: CDPK-related kinase 3-like [K13412; EC 2.7.11.1]
  140957579: calcium and calcium\/calmodulin-dependent serine\/threonine-protein kinase-like [K13412; EC 2.7.11.1]
  140959952: calcium-dependent protein kinase 20-like [K13412; EC 2.7.11.1]
  140960135: CDPK-related kinase 5-like [K13412; EC 2.7.11.1]
  140961371: CDPK-related kinase 1-like [K13412; EC 2.7.11.1]
  140962916: CDPK-related kinase 1-like isoform X1 [K13412; EC 2.7.11.1]
  140962918: calcium-dependent protein kinase 13-like [K13412; EC 2.7.11.1]
  140962991: calcium-dependent protein kinase 32-like [K13412; EC 2.7.11.1]
  140964454: calcium-dependent protein kinase 2-like [K13412; EC 2.7.11.1]
  140965290: calcium-dependent protein kinase 33-like [K13412; EC 2.7.11.1]
  140966905: calcium-dependent protein kinase SK5-like isoform X1 [K13412; EC 2.7.11.1]
  140967465: calcium-dependent protein kinase 24-like [K13412; EC 2.7.11.1]
  140967973: CDPK-related kinase 1-like isoform X1 [K13412; EC 2.7.11.1]
  140968105: CDPK-related kinase 1-like [K13412; EC 2.7.11.1]
  140968333: calcium-dependent protein kinase 32-like [K13412; EC 2.7.11.1]
  140968715: calcium-dependent protein kinase 11-like [K13412; EC 2.7.11.1]
  140971076: calcium-dependent protein kinase 13 [K13412; EC 2.7.11.1]
  140973209: calcium-dependent protein kinase 2-like [K13412; EC 2.7.11.1]
  140973228: calcium-dependent protein kinase 8-like [K13412; EC 2.7.11.1]
  140974219: calcium-dependent protein kinase 18-like [K13412; EC 2.7.11.1]
  140974389: CDPK-related kinase 5-like isoform X1 [K13412; EC 2.7.11.1]
  140975539: calcium-dependent protein kinase 10 [K13412; EC 2.7.11.1]
  140976187: CDPK-related kinase 5-like isoform X1 [K13412; EC 2.7.11.1]
  140977297: calcium-dependent protein kinase 20-like [K13412; EC 2.7.11.1]
  140979595: calcium-dependent protein kinase 34-like [K13412; EC 2.7.11.1]
  140980007: calcium-dependent protein kinase 1-like [K13412; EC 2.7.11.1]
  140980353: calcium-dependent protein kinase 2-like isoform X1 [K13412; EC 2.7.11.1]
  140980688: calcium-dependent protein kinase 1-like isoform X1 [K13412; EC 2.7.11.1]
  140981809: calcium-dependent protein kinase 2-like [K13412; EC 2.7.11.1]
  140982424: calcium-dependent protein kinase 1-like [K13412; EC 2.7.11.1]
  140984775: calcium-dependent protein kinase 26-like [K13412; EC 2.7.11.1]
  140986669: CDPK-related kinase 5-like [K13412; EC 2.7.11.1]
  140987723: calcium-dependent protein kinase 26 isoform X1 [K13412; EC 2.7.11.1]
  140989288: calcium-dependent protein kinase 1-like [K13412; EC 2.7.11.1]
  140989865: CDPK-related kinase 6-like isoform X1 [K13412; EC 2.7.11.1]
  140991489: calcium-dependent protein kinase 10-like [K13412; EC 2.7.11.1]
  140991902: calcium-dependent protein kinase 8-like [K13412; EC 2.7.11.1]
  140978250: mitogen-activated protein kinase kinase 4 [K13413; EC 2.7.12.2]
  140962828: BRASSINOSTEROID INSENSITIVE 1-associated receptor kinase 1-like isoform X1 [K13416; EC 2.7.10.1, 2.7.11.1]
  140969867: BRASSINOSTEROID INSENSITIVE 1-associated receptor kinase 1-like isoform X1 [K13416; EC 2.7.10.1, 2.7.11.1]
  140980577: serine\/threonine-protein kinase PBS1-like isoform X1 [K13430; EC 2.7.11.1]
  140989711: serine\/threonine-protein kinase PBS1 [K13430; EC 2.7.11.1]
  140967553: PTI1-like tyrosine-protein kinase 3 [K13436; EC 2.7.11.1]
  140985113: pto-interacting protein 1 [K13436; EC 2.7.11.1]
  140988143: pto-interacting protein 1-like isoform X1 [K13436; EC 2.7.11.1]
  140988168: pto-interacting protein 1 [K13436; EC 2.7.11.1]
  140983101: calcium-binding protein CBP-like [K13448]
  140983176: probable calcium-binding protein CML13 [K13448]
  140991751: calmodulin-like protein 3 [K13448]
  140957505: pathogenesis-related protein 1 [K13449]
  140964525: mitogen-activated protein kinase homolog MMK1-like [K14512; EC 2.7.11.24]
  140968783: mitogen-activated protein kinase homolog MMK1-like [K14512; EC 2.7.11.24]
  140975125: mitogen-activated protein kinase homolog MMK1 [K14512; EC 2.7.11.24]
  140990298: mitogen-activated protein kinase homolog MMK1-like [K14512; EC 2.7.11.24]
  140958500: 3-ketoacyl-CoA synthase 6-like [K15397; EC 2.3.1.199]
  140961433: 3-ketoacyl-CoA synthase 11-like isoform X1 [K15397; EC 2.3.1.199]
  140966008: 3-ketoacyl-CoA synthase 1-like [K15397; EC 2.3.1.199]
  140966137: 3-ketoacyl-CoA synthase 6-like [K15397; EC 2.3.1.199]
  140967692: 3-ketoacyl-CoA synthase 5-like [K15397; EC 2.3.1.199]
  140969634: 3-ketoacyl-CoA synthase 20-like [K15397; EC 2.3.1.199]
  140970898: 3-ketoacyl-CoA synthase 6-like [K15397; EC 2.3.1.199]
  140971063: 3-ketoacyl-CoA synthase 10-like [K15397; EC 2.3.1.199]
  140983235: 3-ketoacyl-CoA synthase 6-like [K15397; EC 2.3.1.199]
  140983540: 3-ketoacyl-CoA synthase 4 [K15397; EC 2.3.1.199]
  140984515: 3-ketoacyl-CoA synthase 10-like isoform X1 [K15397; EC 2.3.1.199]
  140984531: 3-ketoacyl-CoA synthase 11-like [K15397; EC 2.3.1.199]
  140984537: 3-ketoacyl-CoA synthase 1-like [K15397; EC 2.3.1.199]
  140984796: 3-ketoacyl-CoA synthase 11-like [K15397; EC 2.3.1.199]
  140986799: 3-ketoacyl-CoA synthase 6 [K15397; EC 2.3.1.199]
  140987814: 3-ketoacyl-CoA synthase 10-like [K15397; EC 2.3.1.199]
  140990022: 3-ketoacyl-CoA synthase 6-like [K15397; EC 2.3.1.199]
  140968950: WRKY transcription factor 1 [K18834]
  140981204: WRKY transcription factor 2 [K18835]
  140970106: mitogen-activated protein kinase 3-like [K20536; EC 2.7.11.24]
  140987348: mitogen-activated protein kinase 3-like [K20536; EC 2.7.11.24]
  140965614: mitogen-activated protein kinase homolog MMK2-like [K20600; EC 2.7.11.24]
  140980352: mitogen-activated protein kinase 4-like isoform X1 [K20600; EC 2.7.11.24]
  140986909: mitogen-activated protein kinase homolog MMK2 [K20600; EC 2.7.11.24]

Name of this pathway: Plant-pathogen interaction - Primulina huaijiensis
KEGG pathway phua04626
Class: Organismal Systems > Environmental adaptation
